Organism: Vibrio chagasii. Proteins placed by automatic annotation (unreviewed entries).

Sub-pathway: UDP-N-acetyl-alpha-D-glucosamine from N-acetyl-alpha-D-glucosamine 1-phosphate
Step 1 of 1: UDP-N-acetylglucosamine diphosphorylase (EC 2.7.7.23); glucosamine-1-phosphate N-acetyltransferase (EC 2.3.1.157). Genes: glmU (BTO10_19960, A0A2S7V900)
  N-acetyl-alpha-D-glucosamine 1-phosphate + UTP + H(+) = UDP-N-acetyl-alpha-D-glucosamine + diphosphate [RHEA:13509]
  alpha-D-glucosamine 1-phosphate + acetyl-CoA = N-acetyl-alpha-D-glucosamine 1-phosphate + CoA + H(+) [RHEA:13725]

Pathway: UDP-N-acetyl-alpha-D-glucosamine biosynthesis (nucleotide-sugar biosynthesis) in Vibrio chagasii.
